Tetrahydrofolate biosynthesis in Aliirhizobium cellulosilyticum

Class: Cofactor biosynthesis. Proteins placed by automatic annotation (unreviewed entries).

Sub-pathway: 2-amino-4-hydroxy-6-hydroxymethyl-7,8-dihydropteridine diphosphate from 7,8-dihydroneopterin triphosphate
Step 3 of 4: dihydroneopterin aldolase (EC 4.1.2.25). Genes: GGE31_000446 (A0A7W6WP62)
  7,8-dihydroneopterin = 6-hydroxymethyl-7,8-dihydropterin + glycolaldehyde [RHEA:10540]

Sub-pathway: 7,8-dihydrofolate from 2-amino-4-hydroxy-6-hydroxymethyl-7,8-dihydropteridine diphosphate and 4-aminobenzoate
Step 2 of 2: tetrahydrofolate synthase (EC 6.3.2.17). Genes: GGE31_005180 (A0A7W6TJU7)
  (6S)-5,6,7,8-tetrahydrofolyl-(gamma-L-Glu)(n) + L-glutamate + ATP = (6S)-5,6,7,8-tetrahydrofolyl-(gamma-L-Glu)(n+1) + ADP + phosphate + H(+) [RHEA:10580]

Sub-pathway: 5,6,7,8-tetrahydrofolate from 7,8-dihydrofolate
Step 1 of 1: dihydrofolate reductase (EC 1.5.1.3). Genes: GGE31_000696 (A0A7W6UV48)
  (6S)-5,6,7,8-tetrahydrofolate + NADP(+) = 7,8-dihydrofolate + NADPH + H(+) [RHEA:15009]

Not placed at a step:
Other members. Genes: GGE31_000445 (A0A7W6S5M7)
